Pathway: Cobalamin transport and metabolism - Dactylosporangium vinaceum NRRL B-16297
KEGG pathway dvc04980
Organism: Dactylosporangium vinaceum NRRL B-16297 (Prokaryotes > Bacteria > Actinomycetota > Dactylosporangium)
Derived from the reference map by orthology, which does not show that the pathway is active here.
Class: Organismal Systems > Digestive system

Interactions and regulation (reference wiring, genes placed by orthology)
Key: -> activation, -| inhibition, => induced expression, =| repressed expression, --- binding, -+- dissociation, ..> indirect effect, -/- lost interaction, ... state change.
Dvina_07385 [MMAB] -> Cob(II)alamin (binding/association)
Cobamide coenzyme -> scpA/Dvina_13270 [MUT]
Cobamide coenzyme --- meaB
meaB --- scpA/Dvina_13270 [MUT]

Genes
Dvina_07385: cob(I)yrinic acid a,c-diamide adenosyltransferase [K00798; EC 2.5.1.17]
meaB (Dvina_07620): methylmalonyl Co-A mutase-associated GTPase MeaB [K07588; EC 3.6.5.-]
meaB (Dvina_13260): methylmalonyl Co-A mutase-associated GTPase MeaB [K07588; EC 3.6.5.-]
scpA (Dvina_13265): methylmalonyl-CoA mutase [K01847; EC 5.4.99.2]
Dvina_13270: methylmalonyl-CoA mutase subunit beta [K01847; EC 5.4.99.2]
metH (Dvina_37095): methionine synthase [K00548; EC 2.1.1.13]
